One subsystem of EMBL GEMs Caloramator australicus RC3, a genome-scale metabolic model of Caloramator australicus RC3: 5 reactions and 6 genes.
The model file names no subsystems; reactions are grouped by the subsystem or pathway that their identifiers have in BiGG, VMH, KEGG or MetaCyc, so a group may be only a fragment of its pathway.

- L-Alanine <=> D-Alanine in the cytosol. Alanine racemase (EC 5.1.1.1), encoded by WP_008909232.1.
- 2-Oxoglutarate + L-Alanine <=> L-Glutamate + Pyruvate in the cytosol. L-alanine transaminase (EC 2.6.1.2), encoded by WP_008909879.1.
- 2-Oxoglutarate + L-Aspartate <=> L-Glutamate + Oxaloacetate in the cytosol. Aspartate transaminase (EC 2.6.1.1), encoded by WP_008909077.1 or WP_008909879.1 or WP_083852872.1.
- L-Asparagine + H2O => L-Aspartate + Ammonium in the cytosol. L-asparaginase (EC 3.5.1.38), encoded by WP_008907692.1.
- L-Aspartate + ATP + Ammonium => AMP + L-Asparagine + H+ + Diphosphate in the cytosol. Asparagine synthetase (EC 6.3.1.1), encoded by WP_008909591.1.

Subsystem: Alanine and Aspartate Metabolism